# Peptidoglycan biosynthesis - Candidatus Gromoviella agglomerans
KEGG pathway gagg00550
Organism: Candidatus Gromoviella agglomerans (Prokaryotes > Bacteria > Alphaproteobacteria > Gromoviella)
Genes are placed on KEGG's reference pathway by orthology. The organism may not use every step.
Class: Metabolism > Glycan biosynthesis and metabolism

[Reactions]
- UDP-N-acetyl-alpha-D-glucosamine => UDP-N-acetyl-3-(1-carboxyvinyl)-D-glucosamine. Phosphoenolpyruvate + UDP-N-acetyl-alpha-D-glucosamine <=> UDP-N-acetyl-3-(1-carboxyvinyl)-D-glucosamine + Orthophosphate (R00660, EC 2.5.1.7). Catalysed by UDP-N-acetylglucosamine 1-carboxyvinyltransferase: Gromo_00173.
- UDP-N-acetyl-3-(1-carboxyvinyl)-D-glucosamine => UDP-N-acetylmuramate. UDP-N-acetylmuramate + NAD+ <=> UDP-N-acetyl-3-(1-carboxyvinyl)-D-glucosamine + NADH + H+ (R03191, EC 1.3.1.98). Catalysed by UDP-N-acetylmuramate dehydrogenase: Gromo_00384.
- UDP-N-acetylmuramoyl-L-alanine => UDP-N-acetylmuramoyl-L-alanyl-D-glutamate. ATP + UDP-N-acetylmuramoyl-L-alanine + D-Glutamate <=> ADP + Orthophosphate + UDP-N-acetylmuramoyl-L-alanyl-D-glutamate (R02783, EC 6.3.2.9). Catalysed by UDP-N-acetylmuramoylalanine--D-glutamate ligase: Gromo_00009.
- UDP-N-acetylmuramoyl-L-alanyl-gamma-D-glutamyl-L-lysine + D-Alanyl-D-alanine => UDPMurNAc(oyl-L-Ala-D-gamma-Glu-L-Lys-D-Ala-D-Ala). ATP + UDP-N-acetylmuramoyl-L-alanyl-gamma-D-glutamyl-L-lysine + D-Alanyl-D-alanine <=> ADP + Orthophosphate + UDPMurNAc(oyl-L-Ala-D-gamma-Glu-L-Lys-D-Ala-D-Ala) (R04573, EC 6.3.2.10). Catalysed by UDP-N-acetylmuramoyl-tripeptide--D-alanyl-D-alanine ligase: Gromo_00105.
- UDPMurNAc(oyl-L-Ala-D-gamma-Glu-L-Lys-D-Ala-D-Ala) + di-trans,poly-cis-Undecaprenyl phosphate => MurAc(oyl-L-Ala-D-gamma-Glu-L-Lys-D-Ala-D-Ala)-diphospho-undecaprenol. UDPMurNAc(oyl-L-Ala-D-gamma-Glu-L-Lys-D-Ala-D-Ala) + di-trans,poly-cis-Undecaprenyl phosphate <=> UMP + MurAc(oyl-L-Ala-D-gamma-Glu-L-Lys-D-Ala-D-Ala)-diphospho-undecaprenol (R05629, EC 2.7.8.13). Catalysed by phospho-N-acetylmuramoyl-pentapeptide-transferase: Gromo_00010.
- UDP-N-acetylmuramoyl-L-alanyl-D-glutamate => UDP-N-acetylmuramoyl-L-alanyl-gamma-D-glutamyl-meso-2,6-diaminopimelate. ATP + UDP-N-acetylmuramoyl-L-alanyl-D-glutamate + meso-2,6-Diaminoheptanedioate <=> ADP + Orthophosphate + UDP-N-acetylmuramoyl-L-alanyl-gamma-D-glutamyl-meso-2,6-diaminopimelate (R02788, EC 6.3.2.13). Catalysed by UDP-N-acetylmuramoyl-L-alanyl-D-glutamate--2,6-diaminopimelate ligase: Gromo_00106.
- UDP-N-acetylmuramoyl-L-alanyl-gamma-D-glutamyl-meso-2,6-diaminopimelate + D-Alanyl-D-alanine => UDP-N-acetylmuramoyl-L-alanyl-D-glutamyl-6-carboxy-L-lysyl-D-alanyl-D-alanine. ATP + UDP-N-acetylmuramoyl-L-alanyl-gamma-D-glutamyl-meso-2,6-diaminopimelate + D-Alanyl-D-alanine <=> ADP + Orthophosphate + UDP-N-acetylmuramoyl-L-alanyl-D-glutamyl-6-carboxy-L-lysyl-D-alanyl-D-alanine (R04617, EC 6.3.2.10). Catalysed by UDP-N-acetylmuramoyl-tripeptide--D-alanyl-D-alanine ligase: Gromo_00105.
- UDP-N-acetylmuramoyl-L-alanyl-D-glutamyl-6-carboxy-L-lysyl-D-alanyl-D-alanine + di-trans,poly-cis-Undecaprenyl phosphate => Undecaprenyl-diphospho-N-acetylmuramoyl-L-alanyl-D-glutamyl-meso-2,6-diaminopimeloyl-D-alanyl-D-alanine. UDP-N-acetylmuramoyl-L-alanyl-D-glutamyl-6-carboxy-L-lysyl-D-alanyl-D-alanine + di-trans,poly-cis-Undecaprenyl phosphate <=> UMP + Undecaprenyl-diphospho-N-acetylmuramoyl-L-alanyl-D-glutamyl-meso-2,6-diaminopimeloyl-D-alanyl-D-alanine (R05630, EC 2.7.8.13). Catalysed by phospho-N-acetylmuramoyl-pentapeptide-transferase: Gromo_00010.
- UDP-N-acetyl-3-(1-carboxyvinyl)-D-glucosamine => UDP-N-acetylmuramate. UDP-N-acetylmuramate + NADP+ <=> UDP-N-acetyl-3-(1-carboxyvinyl)-D-glucosamine + NADPH + H+ (R03192, EC 1.3.1.98). Catalysed by UDP-N-acetylmuramate dehydrogenase: Gromo_00384.
- D-Alanine <=> D-Alanyl-D-alanine. ATP + 2 D-Alanine <=> ADP + Orthophosphate + D-Alanyl-D-alanine (R01150, EC 6.3.2.4). Catalysed by D-alanine-D-alanine ligase: Gromo_00100.
- trans,trans-Farnesyl diphosphate => di-trans,poly-cis-Undecaprenyl diphosphate. trans,trans-Farnesyl diphosphate + 8 Isopentenyl diphosphate <=> di-trans,poly-cis-Undecaprenyl diphosphate + 8 Diphosphate (R06447, EC 2.5.1.31). Catalysed by undecaprenyl diphosphate synthase: Gromo_00362.
- di-trans,poly-cis-Undecaprenyl diphosphate => di-trans,poly-cis-Undecaprenyl phosphate. di-trans,poly-cis-Undecaprenyl diphosphate + H2O <=> di-trans,poly-cis-Undecaprenyl phosphate + Orthophosphate (R05627, EC 3.6.1.27). Catalysed by undecaprenyl-diphosphatase: Gromo_00542.

[Other genes on the map]
- Gromo_00015: Lipid II flippase FtsW [K03588; EC 2.4.99.28]
- Gromo_00344: Peptidoglycan glycosyltransferase MrdB [K05837; EC 2.4.99.28]
- Gromo_00345: Cell division protein FtsI/penicillin-binding protein 2 [K05515; EC 3.4.16.4]
- Gromo_00089: Peptidoglycan synthase FtsI [K03587; EC 3.4.16.4]
- Gromo_00026: D-alanyl-D-alanine carboxypeptidase [K07258; EC 3.4.16.4]
